Hexose metabolism in Duganella rivi

Class: Carbohydrate metabolism. Proteins placed by automatic annotation (unreviewed entries).

Member: aldose 1-epimerase (EC 5.1.3.3). Genes: GTP45_08205 (A0A7X4GQI7), GTP45_19045 (A0A7X4KC87)
  alpha-D-glucose = beta-D-glucose [RHEA:10264]
